Protein neddylation in Aphis glycines

Class: Protein modification. Proteins placed by automatic annotation (unreviewed entries).

Other members. Genes: AGLY_008265 (A0A6G0TMK9)
